Protein modification > lipidation > glycophosphatidylinositol (GPI) anchor addition > GPI transamidase complex
Lotus japonicus, MapMan bin assignment (PLAZA 5.0)

Identifier: 18.3.4.2
Parent bin: Protein modification > lipidation > glycophosphatidylinositol (GPI) anchor addition
Child terms with annotated genes: Protein modification > lipidation > glycophosphatidylinositol (GPI) anchor addition > GPI transamidase complex > component PIG-K (1); Protein modification > lipidation > glycophosphatidylinositol (GPI) anchor addition > GPI transamidase complex > component PIG-S (1); Protein modification > lipidation > glycophosphatidylinositol (GPI) anchor addition > GPI transamidase complex > component PIG-T (1); Protein modification > lipidation > glycophosphatidylinositol (GPI) anchor addition > GPI transamidase complex > component PIG-U (1); Protein modification > lipidation > glycophosphatidylinositol (GPI) anchor addition > GPI transamidase complex > component GAA1 (1)

Protein modification > lipidation > glycophosphatidylinositol (GPI) anchor addition > GPI transamidase complex > component PIG-K (1):
Lj6g0025011

Protein modification > lipidation > glycophosphatidylinositol (GPI) anchor addition > GPI transamidase complex > component PIG-S (1):
- Lj1g0021333

Protein modification > lipidation > glycophosphatidylinositol (GPI) anchor addition > GPI transamidase complex > component PIG-T (1):
- Lj3g0013392

Protein modification > lipidation > glycophosphatidylinositol (GPI) anchor addition > GPI transamidase complex > component PIG-U (1):
Lj4g0025720

Protein modification > lipidation > glycophosphatidylinositol (GPI) anchor addition > GPI transamidase complex > component GAA1 (1):
Lj2g0025454
